One subsystem of AGORA2 Kingella oralis ATCC 51147, a genome-scale metabolic model of Kingella oralis ATCC 51147, version 2.01: 17 reactions and 10 genes.
Reactions are grouped by the subsystem they have in other AGORA2 strains.

1. 1-deoxy-D-xylulose 5-phosphate synthase, EC 4.1.3.37
   Glyceraldehyde 3-phosphate + H+ + Pyruvate → CO2 + 1-deoxy-D-xylulose 5-phosphate  (cytoplasm)
   Genes: 629741.3.457.peg
   MetaNetX MNXR55306

2. 1-deoxy-D-xylulose reductoisomerase, reversible, EC 1.1.1.267
   1-deoxy-D-xylulose 5-phosphate + H+ + NADPH ⇌ 2-C-methyl-D-erythritol 4-phosphate + NADP+  (cytoplasm)
   Genes: g.2656.peg.1022
   MetaNetX MNXR1818

3. 2-C-methyl-D-erythritol 4-phosphate cytidylyltransferase, EC 2.7.7.60
   2-C-methyl-D-erythritol 4-phosphate + CTP + H+ → 4-(cytidine 5-diphospho)-2-C-methyl-D-erythritol + Diphosphate  (cytoplasm)
   Genes: g.2656.peg.2709
   MetaNetX MNXR69431

4. 4-(cytidine 5-diphospho)-2-C-methyl-D-erythritol kinase, EC 2.7.1.148
   4-(cytidine 5-diphospho)-2-C-methyl-D-erythritol + ATP → 2-phospho-4-(cytidine 5-diphospho)-2-C-methyl-D-erythritol + ADP + H+  (cytoplasm)
   Genes: g.2656.peg.2561
   MetaNetX MNXR1102

5. 2-C-methyl-D-erythritol 2,4-cyclodiphosphate synthase, EC 4.6.1.12
   2-phospho-4-(cytidine 5-diphospho)-2-C-methyl-D-erythritol → 2-C-methyl-D-erythritol 2,4-cyclodiphosphate + CMP  (cytoplasm)
   Genes: g.2656.peg.2753
   MetaNetX MNXR3474

6. 2C-methyl-D-erythritol 2,4 cyclodiphosphate dehydratase, EC 1.17.7.1
   2-C-methyl-D-erythritol 2,4-cyclodiphosphate + NADH → 1-hydroxy-2-methyl-2-(E)-butenyl 4-diphosphate + H2O + NAD+  (cytoplasm)
   Genes: g.2656.peg.2923
   MetaNetX MNXR55700

7. 1-hydroxy-2-methyl-2-(E)-butenyl 4-diphosphate reductase (dmpp), EC 1.17.1.2
   1-hydroxy-2-methyl-2-(E)-butenyl 4-diphosphate + H+ + NADH → Dimethylallyl diphosphate + H2O + NAD+  (cytoplasm)
   Genes: g.2656.peg.1739
   MetaNetX MNXR68731

8. 4-hydroxy-3-methylbut-2-enyl diphosphate reductase (NADP), reversible, EC 1.17.1.2
   1-hydroxy-2-methyl-2-(E)-butenyl 4-diphosphate + H+ + NADPH ⇌ Dimethylallyl diphosphate + H2O + NADP+  (cytoplasm)
   Genes: g.2656.peg.1739
   MetaNetX MNXR71767

9. 1-hydroxy-2-methyl-2-(E)-butenyl 4-diphosphate reductase (ipdp), EC 1.17.1.2
   1-hydroxy-2-methyl-2-(E)-butenyl 4-diphosphate + H+ + NADH → H2O + Isopentenyl diphosphate + NAD+  (cytoplasm)
   Genes: g.2656.peg.1739
   MetaNetX MNXR55660

10. geranylgeranyltranstransferase, EC 2.5.1.81
   2-trans,6-trans,10-trans-geranylgeranyl diphosphate(3-) + Isopentenyl diphosphate → all-trans-Pentaprenyl diphosphate + Diphosphate  (cytoplasm)
   Genes: g.2656.peg.1858
   MetaNetX MNXR71442

11. trans-pentaprenyltranstransferase, EC 2.5.1.90
   Isopentenyl diphosphate + all-trans-Pentaprenyl diphosphate → all-trans-Hexaprenyl diphosphate + Diphosphate  (cytoplasm)
   Genes: g.2656.peg.1858
   MetaNetX MNXR74519

12. trans-hexaprenyltranstransferase, EC 2.5.1.30
   all-trans-Hexaprenyl diphosphate + Isopentenyl diphosphate → all-trans-Heptaprenyl diphosphate + Diphosphate  (cytoplasm)
   Genes: g.2656.peg.1858
   MetaNetX MNXR69238

13. all-trans-Heptaprenyltransferase, EC 2.5.1.90
   all-trans-Heptaprenyl diphosphate + Isopentenyl diphosphate → all-trans-Octaprenyl diphosphate + Diphosphate  (cytoplasm)
   Genes: g.2656.peg.1858
   MetaNetX MNXR74518

14. isopentenyl-diphosphateNAD(P)+ oxidoreductase, EC 1.17.1.2
   1-hydroxy-2-methyl-2-(E)-butenyl 4-diphosphate + H+ + NADPH → H2O + Isopentenyl diphosphate + NADP+  (cytoplasm)
   Genes: g.2656.peg.1739
   MetaNetX MNXR57060

15. geranylgeranyltransferase, EC 2.5.1.32
   2 2-trans,6-trans,10-trans-geranylgeranyl diphosphate(3-) ⇌ Prephytoene diphosphate + Diphosphate  (cytoplasm)
   Genes: g.2656.peg.1529 or g.2656.peg.2250
   MetaNetX MNXR71200

16. geranylgeranyltransferase, EC 2.5.1.32
   Prephytoene diphosphate ⇌ Phytoene + Diphosphate  (cytoplasm)
   Genes: g.2656.peg.1529 or g.2656.peg.2250
   MetaNetX MNXR8603

17. geranylgeranyltransferase, EC 2.5.1.32
   Prephytoene diphosphate ⇌ 15-cis-Phytoene + Diphosphate  (cytoplasm)
   Genes: g.2656.peg.2250 or g.2656.peg.1529
   MetaNetX MNXR15602

Subsystem: Terpenoid backbone biosynthesis